Quinolate metabolism in Formicarius rufipectus

Class: Secondary metabolite metabolism. Proteins placed by automatic annotation (unreviewed entries).

Member: aminocarboxymuconate-semialdehyde decarboxylase (EC 4.1.1.45). Genes: Acmsd (FORRUF_R00337, A0A7L0N465)
  (2Z,4Z)-2-amino-3-carboxymuconate 6-semialdehyde + H(+) = 2-aminomuconate 6-semialdehyde + CO2 [RHEA:16557]
